Tetrahydrofolate biosynthesis in Sulfuricella denitrificans skB26

Class: Cofactor biosynthesis. Proteins placed by automatic annotation (unreviewed entries).

Sub-pathway: 7,8-dihydrofolate from 2-amino-4-hydroxy-6-hydroxymethyl-7,8-dihydropteridine diphosphate and 4-aminobenzoate
Step 2 of 2: tetrahydrofolate synthase (EC 6.3.2.17); dihydrofolate synthase (EC 6.3.2.12). Genes: SCD_n00886 (S6B258)
  (6S)-5,6,7,8-tetrahydrofolyl-(gamma-L-Glu)(n) + L-glutamate + ATP = (6S)-5,6,7,8-tetrahydrofolyl-(gamma-L-Glu)(n+1) + ADP + phosphate + H(+) [RHEA:10580]
  7,8-dihydropteroate + L-glutamate + ATP = 7,8-dihydrofolate + ADP + phosphate + H(+) [RHEA:23584]
  (6R)-5,10-methylenetetrahydrofolyl-(gamma-L-Glu)(n) + L-glutamate + ATP = (6R)-5,10-methylenetetrahydrofolyl-(gamma-L-Glu)(n+1) + ADP + phosphate + H(+) [RHEA:51912]
  10-formyltetrahydrofolyl-(gamma-L-Glu)(n) + L-glutamate + ATP = 10-formyltetrahydrofolyl-(gamma-L-Glu)(n+1) + ADP + phosphate + H(+) [RHEA:51904]

Sub-pathway: 5,6,7,8-tetrahydrofolate from 7,8-dihydrofolate
Step 1 of 1: dihydrofolate reductase (EC 1.5.1.3). Genes: SCD_n01866 (S6B537)
  (6S)-5,6,7,8-tetrahydrofolate + NADP(+) = 7,8-dihydrofolate + NADPH + H(+) [RHEA:15009]

Not placed at a step:
Other members. Genes: SCD_n02220 (S6ACZ8)
